Target: SLC29A4
Organism: Homo sapiens
Evidence: text mining, prediction, high-throughput screens or automatic expansion of pathway diagrams; not curated as such by hand
Identifier: Q7RTT9
Protein name: Equilibrative nucleoside transporter 4

Text-mined or predicted regulation:
1. Transcription factors without a cited paper, each regulates transcription of SLC29A4: CTCF, EGR1, ETS1, PRDM14, TFAP2C [PAZAR, DoRothEA confidence D]; ZNF263 [HOCOMOCO, JASPAR, PAZAR, DoRothEA confidence C]; ZNF92 [ReMap, DoRothEA confidence D]